Organism: Zea mays
Source: MapMan bin assignment (MapMan store resource 537)

Genes assigned to this bin (2):
- LOC100217215 (Pre-mRNA-splicing factor 3)
- LOC100279564 (Pre-mRNA-splicing factor 3)

MapMan bin: RNA processing > pre-RNA splicing > U2-type-intron-specific major spliceosome > U4/U6 U5 small nuclear ribonucleoprotein particle (snRNP) > protein factor (PRPF3)
Identifier: 16.1.1.5.3
Parent bin: RNA processing > pre-RNA splicing > U2-type-intron-specific major spliceosome > U4/U6 U5 small nuclear ribonucleoprotein particle (snRNP)
